L-leucine biosynthesis in Rhodopseudomonas palustris HaA2

Class: Amino-acid biosynthesis. Proteins placed by automatic annotation (unreviewed entries).

Sub-pathway: L-leucine from 3-methyl-2-oxobutanoate
Step 4 of 4: branched-chain-amino-acid transaminase (EC 2.6.1.42). Genes: RPB_4175 (Q2ISE3)
  L-valine + 2-oxoglutarate = 3-methyl-2-oxobutanoate + L-glutamate [RHEA:24813]
  L-leucine + 2-oxoglutarate = 4-methyl-2-oxopentanoate + L-glutamate [RHEA:18321]
  L-isoleucine + 2-oxoglutarate = (S)-3-methyl-2-oxopentanoate + L-glutamate [RHEA:24801]
